A KEGG organism pathway
Organism: Microbulbifer spongiae (Prokaryotes > Bacteria > other Gammaproteobacteria > Microbulbifer)
The steps and any description are KEGG's general ones. This genome's genes are matched to them by orthology.
Only part of this genome's gene assignments is listed here.

## Reaction sequence 1 (genes listed for only part of it)
Step 1: Chorismate <=> 4-Hydroxybenzoate. Reaction R01302.
Step 2: 4-Hydroxybenzoate + all-trans-Polyprenyl diphosphate => 4-Hydroxy-3-polyprenylbenzoate. all-trans-Polyprenyl diphosphate + 4-Hydroxybenzoate <=> 4-Hydroxy-3-polyprenylbenzoate + Diphosphate (R05000, EC 2.5.1.39). Catalysed by 4-hydroxybenzoate polyprenyltransferase: ubiA (M8T91_18035).
Step 3: 4-Hydroxy-3-polyprenylbenzoate => 2-Polyprenylphenol. 2-Polyprenylphenol + CO2 <=> 4-Hydroxy-3-polyprenylbenzoate (R04985, EC 4.1.1.98). Catalysed by 4-hydroxy-3-polyprenylbenzoate decarboxylase: ubiD (M8T91_17685).
Step 4: 2-Polyprenylphenol => 2-Polyprenyl-6-hydroxyphenol. Reaction R08768.
Step 5: 2-Polyprenyl-6-hydroxyphenol => 2-Polyprenyl-6-methoxyphenol. 2-Polyprenyl-6-hydroxyphenol + S-Adenosyl-L-methionine <=> 2-Polyprenyl-6-methoxyphenol + S-Adenosyl-L-homocysteine (R08769, EC 2.1.1.222). Catalysed by 2-polyprenyl-6-hydroxyphenyl methylase / 3-demethylubiquinone-9 3-methyltransferase: ubiG (M8T91_08825).
Step 6: 2-Polyprenyl-6-methoxyphenol => 2-Methoxy-6-all-trans-polyprenyl-1,4-benzoquinol. Reaction R12658.
Step 7: 2-Methoxy-6-all-trans-polyprenyl-1,4-benzoquinol => 5-Methoxy-2-methyl-3-(all-trans-polyprenyl)benzene-1,4-diol. S-Adenosyl-L-methionine + 2-Methoxy-6-all-trans-polyprenyl-1,4-benzoquinol <=> S-Adenosyl-L-homocysteine + 5-Methoxy-2-methyl-3-(all-trans-polyprenyl)benzene-1,4-diol (R09737, EC 2.1.1.201). Catalysed by demethylmenaquinone methyltransferase / 2-methoxy-6-polyprenyl-1,4-benzoquinol methylase: ubiE (M8T91_17295).
Step 8: 5-Methoxy-2-methyl-3-(all-trans-polyprenyl)benzene-1,4-diol => 3-Demethylubiquinol. Reaction R12067.
Step 9: 3-Demethylubiquinol => Ubiquinol. S-Adenosyl-L-methionine + 3-Demethylubiquinol <=> S-Adenosyl-L-homocysteine + Ubiquinol (R12657, EC 2.1.1.64). Catalysed by 2-polyprenyl-6-hydroxyphenyl methylase / 3-demethylubiquinone-9 3-methyltransferase: ubiG.

## Further reactions
- Demethylmenaquinol => Menaquinol. Demethylmenaquinol + S-Adenosyl-L-methionine <=> Menaquinol + S-Adenosyl-L-homocysteine (R09736, EC 2.1.1.163). Catalysed by demethylmenaquinone methyltransferase / 2-methoxy-6-polyprenyl-1,4-benzoquinol methylase: ubiE.
- Phylloquinone => Phylloquinol. Phylloquinone + NADH + H+ <=> Phylloquinol + NAD+ (R03816, EC 1.6.5.2). Catalysed by NAD(P)H dehydrogenase (quinone): wrbA (M8T91_05180).
- Menaquinone => Menaquinol. Menaquinone + H+ + NADH <=> Menaquinol + NAD+ (R02964, EC 1.6.5.2). Catalysed by NAD(P)H dehydrogenase (quinone): wrbA.
- 3-(4-Hydroxyphenyl)pyruvate => Homogentisate. 3-(4-Hydroxyphenyl)pyruvate + Oxygen <=> Homogentisate + CO2 (R02521, EC 1.13.11.27). Catalysed by 4-hydroxyphenylpyruvate dioxygenase: hppD (M8T91_01020).
- 4-Hydroxybenzoyl-CoA => 4-Hydroxybenzoate. 4-Hydroxybenzoyl-CoA + H2O <=> 4-Hydroxybenzoate + CoA (R01301, EC 3.1.2.23). Catalysed by 4-hydroxybenzoyl-CoA thioesterase: ybgC (M8T91_14785).
- 2-Polyprenyl-6-methoxy-1,4-benzoquinone + S-Adenosyl-L-methionine <=> 2-Polyprenyl-3-methyl-6-methoxy-1,4-benzoquinone + S-Adenosyl-L-homocysteine (R08774). Catalysed by demethylmenaquinone methyltransferase / 2-methoxy-6-polyprenyl-1,4-benzoquinol methylase: ubiE.

This pathway is Ubiquinone and other terpenoid-quinone biosynthesis - Microbulbifer spongiae.
KEGG pathway mspn00130
Class: Metabolism > Metabolism of cofactors and vitamins

## Modules complete in this genome
- Ubiquinone biosynthesis, prokaryotes, chorismate (+ polyprenyl-PP) => ubiquinol (M00117)
